Heme biosynthesis in Aquirufa nivalisilvae HME7025

Genome GCF_003143535.1 (Bacteroidota); 13 of 14 orthologous groups present.

- GlnS, Glutamyl-tRNA synthetase (COG0008; EC 6.1.1.17): HME7025_RS04325 (WP_109322463.1, 500 aa), HME7025_RS11555 (WP_109324172.1, 555 aa)
- HemA, Glutamyl-tRNA reductase (COG0373; EC 1.2.1.70): HME7025_RS02820 (WP_109322186.1, 428 aa)
- HemL, Glutamate-1-semialdehyde aminotransferase (COG0001; EC 5.4.3.8): HME7025_RS06790 (WP_109322910.1, 430 aa), HME7025_RS13525 (WP_226998232.1, 435 aa)
- HemB, Delta-aminolevulinic acid dehydratase (porphobilinogen synthase) (COG0113; EC 4.2.1.24): HME7025_RS00265 (WP_109321717.1, 323 aa)
- HemC, Porphobilinogen deaminase (COG0181; EC 2.5.1.61): HME7025_RS10205 (WP_109323620.1, 308 aa)
- HemD, Uroporphyrinogen-III synthase (COG1587; EC 4.2.1.75): HME7025_RS10295 (WP_109323661.1, 262 aa)
- HemE, Uroporphyrinogen-III decarboxylase (COG0407; EC 4.1.1.37): HME7025_RS03205 (WP_109322258.1, 343 aa)
- HemF, Coproporphyrinogen III oxidase, oxygen-dependent (COG0408; EC 1.3.3.3): HME7025_RS05895 (WP_109322739.1, 297 aa)
- HemN, Coproporphyrinogen III oxidase, SAM-dependent (COG0635; EC 1.3.98.3): HME7025_RS00710 (WP_109321802.1, 454 aa), HME7025_RS08360 (WP_161956228.1, 374 aa)
- HemY, Protoporphyrinogen IX oxidase (COG1232; EC 1.3.3.4): HME7025_RS07265 (WP_109322997.1, 463 aa), HME7025_RS09935 (WP_109323497.1, 402 aa)
- HemJ, Protoporphyrinogen oxidase HemJ (COG1981; EC 1.3.99.-): HME7025_RS10860 (WP_109323932.1, 180 aa)
- HemH, Protoheme ferro-lyase (ferrochelatase) (COG0276; EC 4.99.1.1): HME7025_RS08785 (WP_109323277.1, 336 aa)
- CysG2, Siroheme synthase (precorrin-2 oxidase/ferrochelatase domain) (COG1648; EC 1.3.1.76): HME7025_RS12210 (WP_109324436.1, 194 aa)
Not found in this genome: FldA (COG0716)
